DNA replication in Thermococcus paralvinellae

Class: Genetic information processing. Proteins placed by automatic annotation (unreviewed entries).

Member: ribonucleoside-diphosphate reductase (EC 1.17.4.1). Genes: TES1_0017 (W0I041)
  a 2'-deoxyribonucleoside 5'-diphosphate + [thioredoxin]-disulfide + H2O = a ribonucleoside 5'-diphosphate + [thioredoxin]-dithiol [RHEA:23252]
